A KEGG organism pathway
Organism: Neodiprion virginianus (Eukaryotes > Animals > Insects > Hymenoptera)
Genes are placed on KEGG's reference pathway by orthology. The organism may not use every step.
Only part of this genome's gene assignments is listed here.

Reaction sequence 1 (genes listed for only part of it):
Step 1: D-Galactose => alpha-D-Galactose. Reaction R10619.
Step 2: alpha-D-Galactose => alpha-D-Galactose 1-phosphate. ATP + alpha-D-Galactose <=> ADP + alpha-D-Galactose 1-phosphate (R01092, EC 2.7.1.6). Catalysed by galactokinase: 124298954.
Step 3: alpha-D-Galactose 1-phosphate + UDP-glucose <=> UDP-alpha-D-galactose + D-Glucose 1-phosphate. UDP-glucose + alpha-D-Galactose 1-phosphate <=> D-Glucose 1-phosphate + UDP-alpha-D-galactose (R00955, EC 2.7.7.12). Catalysed by UDPglucose--hexose-1-phosphate uridylyltransferase: Galt (124309641).
Step 4: UDP-alpha-D-galactose <=> UDP-glucose. UDP-glucose <=> UDP-alpha-D-galactose (R00291, EC 5.1.3.2). Catalysed by UDP-glucose 4-epimerase: 124309147.

Further reactions:
  D-Galactose <=> Galactitol. D-Galactose + NADH + H+ <=> Galactitol + NAD+ (R01093, EC 1.1.1.21). Catalysed by aldehyde reductase: 124308071, 124308072.
  D-Tagatose 6-phosphate <=> D-Tagatose 1,6-bisphosphate. D-Tagatose 6-phosphate + ATP <=> D-Tagatose 1,6-bisphosphate + ADP (R03236, EC 2.7.1.11). Catalysed by 6-phosphofructokinase 1: Pfk (124298684).
  D-Tagatose 6-phosphate <=> D-Tagatose 1,6-bisphosphate. CTP + D-Tagatose 6-phosphate <=> CDP + D-Tagatose 1,6-bisphosphate (R03237, EC 2.7.1.11). Catalysed by 6-phosphofructokinase 1: Pfk.
  D-Tagatose 6-phosphate <=> D-Tagatose 1,6-bisphosphate. UTP + D-Tagatose 6-phosphate <=> UDP + D-Tagatose 1,6-bisphosphate (R03238, EC 2.7.1.11). Catalysed by 6-phosphofructokinase 1: Pfk.
  D-Tagatose 6-phosphate <=> D-Tagatose 1,6-bisphosphate. ITP + D-Tagatose 6-phosphate <=> IDP + D-Tagatose 1,6-bisphosphate (R03239, EC 2.7.1.11). Catalysed by 6-phosphofructokinase 1: Pfk.
  D-Galactose <=> Galactitol. D-Galactose + NADPH + H+ <=> Galactitol + NADP+ (R01095, EC 1.1.1.21). Catalysed by aldehyde reductase: 124308071, 124308072.
  Lactose => alpha-D-Glucose + D-Galactose. Lactose + H2O <=> alpha-D-Glucose + D-Galactose (R01678, EC 3.2.1.23). Catalysed by beta-galactosidase: 124299277.
  alpha-D-Glucose <=> alpha-D-Glucose 6-phosphate. ATP + alpha-D-Glucose <=> ADP + alpha-D-Glucose 6-phosphate (R01786, EC 2.7.1.1). Catalysed by hexokinase: 124303044, Hex-A (124306710).
  alpha-D-Glucose 6-phosphate <=> alpha-D-Glucose. alpha-D-Glucose 6-phosphate + H2O <=> alpha-D-Glucose + Orthophosphate (R01788, EC 3.1.3.9). Catalysed by glucose-6-phosphatase: 124302402.
  Sucrose => D-Glucose + D-Fructose. Sucrose + H2O <=> D-Fructose + D-Glucose (R00801, EC 3.2.1.20). Catalysed by alpha-glucosidase: 124297290, 124297887, 124297888; lysosomal alpha-glucosidase: 124308733.
  D-Glucose 1-phosphate <=> UDP-glucose. UTP + D-Glucose 1-phosphate <=> Diphosphate + UDP-glucose (R00289, EC 2.7.7.9). Catalysed by UTP--glucose-1-phosphate uridylyltransferase: UGP (124303018).
  D-Glucose 1-phosphate <=> alpha-D-Glucose 6-phosphate (R00959, EC 5.4.2.2). Catalysed by phosphoglucomutase: Pgm1 (124310204); phosphoglucomutase / phosphopentomutase: Pgm2a (124300067).

This pathway is Galactose metabolism - Neodiprion virginianus.
KEGG pathway nvg00052
Class: Metabolism > Carbohydrate metabolism

Modules complete in this genome:
  Galactose degradation, Leloir pathway, galactose => alpha-D-glucose-1P (M00632)
  UDP-Gal biosynthesis, Gal => UDP-Gal (M00554)
